Organism: Pseudomonas paraeruginosa. Proteins placed by automatic annotation (unreviewed entries).

Sub-pathway: (R)-pantoate from 3-methyl-2-oxobutanoate
Step 1 of 2: 3-methyl-2-oxobutanoate hydroxymethyltransferase (EC 2.1.2.11). Genes: panB (CSB93_0277, A0A2R3IU63), panB (CSB93_5019, A0A2R3IV15)
  (6R)-5,10-methylene-5,6,7,8-tetrahydrofolate + 3-methyl-2-oxobutanoate + H2O = 2-dehydropantoate + (6S)-5,6,7,8-tetrahydrofolate [RHEA:11824]
Step 2 of 2: 2-dehydropantoate 2-reductase (EC 1.1.1.169). Genes: CSB93_4897 (A0A2R3ILW7), CSB93_6338 (A0A2R3IPG8)
  (R)-pantoate + NADP(+) = 2-dehydropantoate + NADPH + H(+) [RHEA:16233]

Sub-pathway: beta-alanine from L-aspartate
Step 1 of 1: aspartate 1-decarboxylase (EC 4.1.1.11). Genes: panD (CSB93_0279, A0A2R3IXT8)
  L-aspartate + H(+) = beta-alanine + CO2 [RHEA:19497]

Sub-pathway: (R)-pantothenate from (R)-pantoate and beta-alanine
Step 1 of 1: pantoate--beta-alanine ligase (AMP-forming) (EC 6.3.2.1). Genes: panC (CSB93_0278, A0A2R3IR45)
  (R)-pantoate + beta-alanine + ATP = (R)-pantothenate + AMP + diphosphate + H(+) [RHEA:10912]

Pathway: (R)-pantothenate biosynthesis (cofactor biosynthesis) in Pseudomonas paraeruginosa.
